EMBL GEMs Caldilinea aerophila DSM 14535 NBRC 104270: Glycine and Serine Metabolism
Organism: Caldilinea aerophila DSM 14535 NBRC 104270
9 reactions and 18 genes.
The model file names no subsystems; reactions are grouped by the subsystem or pathway that their identifiers have in BiGG, VMH, KEGG or MetaCyc, so a group may be only a fragment of its pathway.

1. Glycerate kinase (GLYCK2), EC 2.7.1.31
   ATP + (R)-Glycerate -> D-Glycerate 2-phosphate + ADP + H+  (cytosol)
   Genes: WP_014434365.1

2. Phosphoglycerate dehydrogenase (PGCD), EC 1.1.1.95
   3-Phospho-D-glycerate + NAD+ -> 3-Phosphohydroxypyruvate + H+ + NADH  (cytosol)
   Genes: WP_014432079.1 or WP_014433750.1 or WP_014435324.1 or WP_044276444.1 or WP_052317521.1 or WP_083857646.1

3. Phosphoserine transaminase (PSERT), EC 2.6.1.52
   3-Phosphohydroxypyruvate + L-Glutamate -> 2-Oxoglutarate + O-Phospho-L-serine  (cytosol)
   Genes: WP_014434735.1

4. Phosphoserine phosphatase (L-serine) (PSP_L), EC 3.1.3.3
   H2O + O-Phospho-L-serine -> Phosphate + L-Serine  (cytosol)
   Genes: WP_014431954.1

5. Glycine hydroxymethyltransferase, reversible (GHMT2r), EC 2.1.2.1
   L-Serine + 5,6,7,8-Tetrahydrofolate <-> Glycine + H2O + 5,10-Methylenetetrahydrofolate  (cytosol)
   Genes: WP_014431573.1

6. Glycine C-acetyltransferase (GLYAT), EC 2.3.1.37
   Acetyl-CoA + Glycine <-> L-2-Amino-3-oxobutanoate + CoA  (cytosol)
   Genes: WP_044276488.1

7. L-serine deaminase (SERD_L), EC 4.3.1.19
   L-Serine -> Ammonium + Pyruvate  (cytosol)
   Genes: WP_014431814.1 or WP_014432378.1 or WP_014434081.1 or WP_014435086.1

8. Sarcosine oxidase (SARCOX), EC 1.5.3.1
   H2O + O2 + Sarcosine -> Formaldehyde + Glycine + Hydrogen peroxide  (cytosol)
   Genes: WP_014435048.1

9. L-threonine dehydrogenase (THRD), EC 1.1.1.103
   NAD+ + L-Threonine -> L-2-Amino-3-oxobutanoate + H+ + NADH  (cytosol)
   Genes: WP_014432640.1 or WP_014434498.1

Genes: WP_014431573.1, WP_044276488.1, WP_014434365.1, WP_014432079.1, WP_014433750.1, WP_014435324.1, WP_044276444.1, WP_052317521.1, WP_083857646.1, WP_014434735.1, WP_014431954.1, WP_014435048.1, WP_014431814.1, WP_014432378.1, WP_014434081.1, WP_014435086.1, WP_014432640.1, WP_014434498.1